# D-Amino acid metabolism - Trueperella bernardiae
KEGG pathway tber00470
Organism: Trueperella bernardiae (Prokaryotes > Bacteria > Actinomycetota > Trueperella)
Derived from the reference map by orthology, which does not show that the pathway is active here.
Class: Metabolism > Metabolism of other amino acids

Reactions:
* L-Alanine <=> D-Alanine (R00401, EC 5.1.1.1). Catalysed by alanine racemase: alr (QPC17_02170).
* D-Alanine => D-Alanyl-D-alanine. ATP + 2 D-Alanine <=> ADP + Orthophosphate + D-Alanyl-D-alanine (R01150, EC 6.3.2.4). Catalysed by D-alanine-D-alanine ligase: QPC17_05640, QPC17_08830.
* D-Glutamate => UDP-N-acetylmuramoyl-L-alanyl-D-glutamate. ATP + UDP-N-acetylmuramoyl-L-alanine + D-Glutamate <=> ADP + Orthophosphate + UDP-N-acetylmuramoyl-L-alanyl-D-glutamate (R02783, EC 6.3.2.9). Catalysed by UDP-N-acetylmuramoylalanine--D-glutamate ligase: murD (QPC17_03370).
* L-Glutamate <=> D-Glutamate (R00260, EC 5.1.1.3). Catalysed by glutamate racemase: murI (QPC17_05810).
* meso-2,6-Diaminoheptanedioate => L-Lysine. meso-2,6-Diaminoheptanedioate <=> L-Lysine + CO2 (R00451, EC 4.1.1.20). Catalysed by diaminopimelate decarboxylase: lysA (QPC17_06815).

Compounds on the reference map, across all species:
Pyruvate; L-Glutamate; 2-Oxoglutarate; Oxaloacetate; Glycine; L-Alanine; L-Lysine; L-Aspartate; L-Arginine; L-Glutamine; L-Serine; L-Methionine; L-Ornithine; L-Phenylalanine; Acetaldehyde; L-Cysteine; D-Alanine; Putrescine; L-Histidine; L-Proline; Phenylpyruvate; L-Threonine; D-Glutamate; D-Aspartate; 5-Aminopentanoate; 2,5-Dioxopentanoate; D-Ornithine; N-Acetyl-L-glutamate; LL-2,6-Diaminoheptanedioate; meso-2,6-Diaminoheptanedioate; UDP-N-acetylmuramoyl-L-alanyl-D-glutamate; D-Lysine; D-Serine; D-Proline; D-Arginine; D-Cysteine; D-Glutamine; D-Threonine; D-Methionine; D-Alanyl-D-alanine; 5-Amino-2-oxopentanoic acid; Hydroxyproline; 4-Methylthio-2-oxobutanoic acid; Bacitracin; Cadaverine; D-Lombricine; 5-Oxo-D-proline; D-Phenylalanine; N-Phospho-D-lombricine; 6-Amino-2-oxohexanoate; 2-Amino-4-oxopentanoic acid; cis-4-Hydroxy-D-proline; 1-Pyrroline-2-carboxylate; 5-Guanidino-2-oxopentanoate; 5-D-Glutamyl-D-glutamyl-peptide; (2R,4S)-2,4-Diaminopentanoate; O-D-Alanyl-poly(ribitol phosphate); 1-Pyrroline-4-hydroxy-2-carboxylate; D-Alanyl-alanyl-poly(glycerolphosphate); (2R,5S)-2,5-Diaminohexanoate; N-Acetyl-D-phenylalanine; 2-Amino-5-oxohexanoate; Linatine; 2-Oxo-4-hydroxy-5-aminovalerate; Pyrrole-2-carboxylate; D-Histidine; Staphylopine; (2S)-2-Amino-4-{[(1R)-1-carboxy-2-(1H-imidazol-4-yl)ethyl]amino}butanoate; N-Acetyl-D-glutamate

Related pathways:
* Glycolysis / Gluconeogenesis; Citrate cycle (TCA cycle); Alanine, aspartate and glutamate metabolism; Glycine, serine and threonine metabolism; Cysteine and methionine metabolism; Lysine biosynthesis; Arginine and proline metabolism; Histidine metabolism; Phenylalanine metabolism; Peptidoglycan biosynthesis; Pyruvate metabolism
